KDO(2)-lipid A biosynthesis in Syntrophobacter fumaroxidans MPOB

Class: Glycolipid biosynthesis. Proteins placed by automatic annotation (unreviewed entries).

Other members. Genes: Sfum_3716 (A0LPN4)
